Pentose phosphate pathway in Halarcobacter anaerophilus DSM 24636

Genome GCF_006459125.1 (Campylobacterota); 6 of 8 orthologous groups present.

- Zwf, Glucose-6-phosphate dehydrogenase (COG0364; EC 1.1.1.49): AANAER_RS11720 (WP_044417579.1, 487 aa)
  D-glucose 6-phosphate + NADP(+) = 6-phospho-D-glucono-1,5-lactone + NADPH + H(+)
- Pgl, 6-phosphogluconolactonase (COG0363; EC 3.1.1.31): AANAER_RS11715 (WP_170218442.1, 229 aa)
  6-phospho-D-glucono-1,5-lactone + H2O = 6-phospho-D-gluconate + H(+)
- Rpe, Ribulose-5-phosphate 3-epimerase (COG0036; EC 5.1.3.1): AANAER_RS09675 (WP_129081050.1, 213 aa)
  D-ribulose 5-phosphate = D-xylulose 5-phosphate
- RpiB, Ribose 5-phosphate isomerase B (COG0698; EC 5.3.1.6): AANAER_RS04295 (WP_044415740.1, 149 aa)
  aldehydo-D-ribose 5-phosphate = D-ribulose 5-phosphate
- TktA, Transketolase (COG0021; EC 2.2.1.1): AANAER_RS13440 (WP_044417017.1, 636 aa)
  D-sedoheptulose 7-phosphate + D-glyceraldehyde 3-phosphate = aldehydo-D-ribose 5-phosphate + D-xylulose 5-phosphate
- TalB, Transaldolase (COG0176; EC 2.2.1.2): AANAER_RS13270 (WP_129082028.1, 331 aa)
  D-sedoheptulose 7-phosphate + D-glyceraldehyde 3-phosphate = D-erythrose 4-phosphate + beta-D-fructose 6-phosphate
Not found in this genome: Gnd (COG0362), RpiA (COG0120)
